A KEGG organism pathway
Organism: Flaviflexus ciconiae (Prokaryotes > Bacteria > Actinomycetota > Flaviflexus)
Genes are placed on KEGG's reference pathway by orthology. The organism may not use every step.

Genes:
- EJ997_06780: ATP-dependent DNA helicase UvrD2 [K03657; EC 5.6.2.4]
- EJ997_05535: hypothetical protein [K03657; EC 5.6.2.4]
- EJ997_05540: ATP-dependent helicase [K03657; EC 5.6.2.4]
- EJ997_11505: ATP-dependent helicase [K03657; EC 5.6.2.4]
- EJ997_11510: ATP-dependent helicase [K03657; EC 5.6.2.4]
- EJ997_05830: ATP-dependent DNA helicase PcrA [K03657; EC 5.6.2.4]
- EJ997_12360: exodeoxyribonuclease VII small subunit [K03602; EC 3.1.11.6]
- EJ997_09405: single-stranded DNA-binding protein [K03111]
- EJ997_10185: single-stranded DNA-binding protein [K03111]
- EJ997_06370: single-stranded DNA-binding protein [K03111]
- EJ997_01685: DNA polymerase III subunit alpha [K02337; EC 2.7.7.7]
- EJ997_09520: DNA polymerase III subunit beta [K02338; EC 2.7.7.7]
- EJ997_10920: DNA polymerase III subunit gamma and tau [K02343; EC 2.7.7.7]
- EJ997_04590: DNA polymerase III subunit delta [K02340; EC 2.7.7.7]
- EJ997_10690: DNA polymerase III subunit delta' [K02341; EC 2.7.7.7]
- EJ997_02465: hypothetical protein [K02342; EC 2.7.7.7]
- EJ997_02400: DEDD exnuclease domain-containing protein [K02342; EC 2.7.7.7]
- EJ997_11305: hypothetical protein [K02342; EC 2.7.7.7]
- EJ997_01135: DNA polymerase III subunit epsilon [K02342; EC 2.7.7.7]
- ligA (EJ997_06610): NAD-dependent DNA ligase LigA [K01972; EC 6.5.1.2]

Name of this pathway: Mismatch repair - Flaviflexus ciconiae
KEGG pathway flh03430
Class: Genetic Information Processing > Replication and repair
